# RNA processing > organelle machinery > RNA modification > C-to-U RNA editing > PPR-type RNA editing factor activities > RNA editing factor (MEF18)

Organism: Triticum dicoccoides
Source: MapMan bin assignment (PLAZA 5.0)

Genes assigned to this bin (2):
- LOC119303140 (pentatricopeptide repeat-containing protein At5g19020, mitochondrial-like)
- LOC119311818 (pentatricopeptide repeat-containing protein At5g19020, mitochondrial-like)

Identifier: 16.11.3.3.4.13
Parent bin: RNA processing > organelle machinery > RNA modification > C-to-U RNA editing > PPR-type RNA editing factor activities
